Organism: Flavobacterium psychrophilum JIP02/86. Proteins placed by automatic annotation (unreviewed entries).

Member: lipid IVA 3-deoxy-D-manno-octulosonic acid transferase (EC 2.4.99.12). Genes: kdtA (FP0404, A6GWP2)
  lipid IVA (E. coli) + CMP-3-deoxy-beta-D-manno-octulosonate = alpha-Kdo-(2->6)-lipid IVA (E. coli) + CMP + H(+) [RHEA:28066]

Pathway: LPS core biosynthesis (bacterial outer membrane biogenesis) in Flavobacterium psychrophilum JIP02/86.
